A KEGG organism pathway
Organism: Mesorhizobium australicum (Prokaryotes > Bacteria > Alphaproteobacteria > Mesorhizobium)
Genes are placed on KEGG's reference pathway by orthology. The organism may not use every step.
Only part of this genome's gene assignments is listed here.

Reaction sequence 1:
1. D-Glucuronate <=> D-Fructuronate (R01482, EC 5.3.1.12). Catalysed by glucuronate isomerase: Mesau_01231.
2. D-Fructuronate <=> D-Mannonate. D-Mannonate + NAD+ <=> D-Fructuronate + NADH + H+ (R02454, EC 1.1.1.57). Catalysed by fructuronate reductase: Mesau_01230, Mesau_03179.
3. D-Mannonate <=> 2-Dehydro-3-deoxy-D-gluconate. D-Mannonate <=> 2-Dehydro-3-deoxy-D-gluconate + H2O (R05606, EC 4.2.1.8). Catalysed by mannonate dehydratase: Mesau_02618.
4. 2-Dehydro-3-deoxy-D-gluconate <=> 2-Dehydro-3-deoxy-6-phospho-D-gluconate. ATP + 2-Dehydro-3-deoxy-D-gluconate <=> ADP + 2-Dehydro-3-deoxy-6-phospho-D-gluconate (R01541, EC 2.7.1.45). Catalysed by 2-dehydro-3-deoxygluconokinase: Mesau_03698.
5. 2-Dehydro-3-deoxy-6-phospho-D-gluconate <=> Pyruvate + D-Glyceraldehyde 3-phosphate. 2-Dehydro-3-deoxy-6-phospho-D-gluconate <=> D-Glyceraldehyde 3-phosphate + Pyruvate (R05605, EC 4.1.2.14). Catalysed by 2-dehydro-3-deoxyphosphogluconate aldolase / (4S)-4-hydroxy-2-oxoglutarate aldolase: Mesau_01959.

Further reactions:
* UDP-glucose <=> UDP-glucuronate. UDP-glucose + H2O + 2 NAD+ <=> UDP-glucuronate + 2 NADH + 2 H+ (R00286, EC 1.1.1.22). Catalysed by UDPglucose 6-dehydrogenase: Mesau_00241.
* Xylitol <=> D-Xylulose. Xylitol + NAD+ <=> D-Xylulose + NADH + H+ (R01896, EC 1.1.1.9). Catalysed by D-xylulose reductase: Mesau_00518.
* D-Xylulose <=> D-Xylulose 5-phosphate. ATP + D-Xylulose <=> ADP + D-Xylulose 5-phosphate (R01639, EC 2.7.1.17). Catalysed by xylulokinase: Mesau_00637.
* D-Glucose 1-phosphate => UDP-glucose. UTP + D-Glucose 1-phosphate <=> Diphosphate + UDP-glucose (R00289, EC 2.7.7.9). Catalysed by UTP--glucose-1-phosphate uridylyltransferase: Mesau_00231, Mesau_01940.
* D-Galacturonate <=> D-Tagaturonate (R01983, EC 5.3.1.12). Catalysed by glucuronate isomerase: Mesau_01231.
* L-Xylulose <=> L-Lyxose (R01906, EC 5.3.1.-). Catalysed by L-rhamnose isomerase / sugar isomerase: Mesau_05965.
* D-Xylose => D-Xylonolactone. D-Xylose + NAD+ <=> D-Xylonolactone + NADH + H+ (R01429, EC 1.1.1.175). Catalysed by D-xylose 1-dehydrogenase: Mesau_05331.
* D-Xylonate <=> 2-Dehydro-3-deoxy-D-xylonate. D-Xylonate <=> 2-Dehydro-3-deoxy-D-xylonate + H2O (R02429, EC 4.2.1.82). Catalysed by xylonate dehydratase: Mesau_00130.
* 2,5-Dioxopentanoate => 2-Oxoglutarate. 2,5-Dioxopentanoate + NAD+ + H2O <=> 2-Oxoglutarate + NADH + H+ (R11768, EC 1.2.1.-). Catalysed by alpha-ketoglutaric semialdehyde dehydrogenase: Mesau_00262.
* D-Xylose <=> D-Xylulose (R01432, EC 5.3.1.5). Catalysed by xylose isomerase: Mesau_00639.
* D-Xylulose <=> D-Lyxose (R01898, EC 5.3.1.15). Catalysed by D-lyxose ketol-isomerase: Mesau_04589.
* 5-Dehydro-4-deoxy-D-glucuronate <=> (4S)-4,6-Dihydroxy-2,5-dioxohexanoate (R04383, EC 5.3.1.17). Catalysed by 4-deoxy-L-threo-5-hexosulose-uronate ketol-isomerase: Mesau_01236.
* 4-Deoxy-L-threo-hex-4-enopyranuronate <=> 5-Dehydro-4-deoxy-D-glucuronate (R13196, EC 4.2.99.25). Catalysed by unsaturated pyranuronate lyase: Mesau_01238.
* 2-Dehydro-3-deoxy-D-gluconate <=> (4S)-4,6-Dihydroxy-2,5-dioxohexanoate. 2-Dehydro-3-deoxy-D-gluconate + NAD+ <=> (4S)-4,6-Dihydroxy-2,5-dioxohexanoate + NADH + H+ (R01542, EC 1.1.1.127). Catalysed by 2-dehydro-3-deoxy-D-gluconate 5-dehydrogenase: Mesau_01237.
* D-Ribulose 5-phosphate <=> D-Xylulose 5-phosphate (R01529, EC 5.1.3.1). Catalysed by ribulose-phosphate 3-epimerase: Mesau_00701, Mesau_05311.
* D-Ribulose <=> D-Ribulose 5-phosphate. ATP + D-Ribulose <=> ADP + D-Ribulose 5-phosphate (R01526, EC 2.7.1.47). Catalysed by D-ribulokinase: Mesau_00520; D-ribulokinase: Mesau_01545.

This pathway is Pentose and glucuronate interconversions - Mesorhizobium australicum.
KEGG pathway mam00040
Class: Metabolism > Carbohydrate metabolism

Modules complete in this genome:
* Glucuronate degradation, glucuronate => pyruvate + glyceraldehyde-3P (M00061)
